Organism: Brumimicrobium oceani. Proteins placed by automatic annotation (unreviewed entries).

Sub-pathway: malonyl-CoA from acetyl-CoA
Step 1 of 1: biotin carboxylase (EC 6.3.4.14). Genes: accC (DIT68_13115, A0A2U2XA83)
  N(6)-biotinyl-L-lysyl-[protein] + hydrogencarbonate + ATP = N(6)-carboxybiotinyl-L-lysyl-[protein] + ADP + phosphate + H(+) [RHEA:13501]
Step 1 of 1: acetyl-CoA carboxytransferase (EC 2.1.3.15). Genes: accD (DIT68_09595, A0A2U2XCK6), accA (DIT68_00660, A0A2U2XG86)
  N(6)-carboxybiotinyl-L-lysyl-[protein] + acetyl-CoA = N(6)-biotinyl-L-lysyl-[protein] + malonyl-CoA [RHEA:54728]

Pathway: malonyl-CoA biosynthesis (lipid metabolism) in Brumimicrobium oceani.
